Cell cycle organisation > DNA replication > endoreduplication > somatic DNA topoisomerase VI complex > subunit TOP6A
Panicum hallii, MapMan bin assignment (PLAZA 5.0)

Identifier: 13.2.6.1.1
Parent bin: Cell cycle organisation > DNA replication > endoreduplication > somatic DNA topoisomerase VI complex

Genes assigned to this bin (1):
- Pahal.9G506500
